Organism: Davidia involucrata
Source: MapMan bin assignment (PLAZA 5.0)

Genes assigned to this bin (5):
Dinv10728, Dinv10733, Dinv25741, Dinv08049, Dinv09388

MapMan bin: RNA biosynthesis > transcriptional regulation > transcription factor (EIL)
Identifier: 15.5.11
Parent bin: RNA biosynthesis > transcriptional regulation
